Isopentenyl diphosphate biosynthesis via DXP pathway in Glycomyces sambucus

Class: Isoprenoid biosynthesis. Proteins placed by automatic annotation (unreviewed entries).

Sub-pathway: isopentenyl diphosphate from 1-deoxy-D-xylulose 5-phosphate
Step 1 of 6: 1-deoxy-D-xylulose-5-phosphate reductoisomerase (EC 1.1.1.267). Genes: dxr (SAMN05216298_1112, A0A1G9DUP8)
  2-C-methyl-D-erythritol 4-phosphate + NADP(+) = 1-deoxy-D-xylulose 5-phosphate + NADPH + H(+) [RHEA:13717]
Step 2 of 6: 2-C-methyl-D-erythritol 4-phosphate cytidylyltransferase (EC 2.7.7.60). Genes: ispD (SAMN05216298_2354, A0A1G9GQJ4)
  2-C-methyl-D-erythritol 4-phosphate + CTP + H(+) = 4-CDP-2-C-methyl-D-erythritol + diphosphate [RHEA:13429]
Step 3 of 6: 4-(cytidine 5'-diphospho)-2-C-methyl-D-erythritol kinase (EC 2.7.1.148). Genes: ispE (SAMN05216298_4895, A0A1G9M7I4)
  4-CDP-2-C-methyl-D-erythritol + ATP = 4-CDP-2-C-methyl-D-erythritol 2-phosphate + ADP + H(+) [RHEA:18437]
Step 4 of 6: 2-C-methyl-D-erythritol 2,4-cyclodiphosphate synthase (EC 4.6.1.12). Genes: ispF (SAMN05216298_2584, A0A1G9H348)
  4-CDP-2-C-methyl-D-erythritol 2-phosphate = 2-C-methyl-D-erythritol 2,4-cyclic diphosphate + CMP [RHEA:23864]
Step 5 of 6: (E)-4-hydroxy-3-methylbut-2-enyl-diphosphate synthase (flavodoxin) (EC 1.17.7.3). Genes: ispG (SAMN05216298_1110, A0A1G9DUM8)
  (2E)-4-hydroxy-3-methylbut-2-enyl diphosphate + oxidized [flavodoxin] + H2O + 2 H(+) = 2-C-methyl-D-erythritol 2,4-cyclic diphosphate + reduced [flavodoxin] [RHEA:43604]
Step 6 of 6: 4-hydroxy-3-methylbut-2-enyl diphosphate reductase (EC 1.17.7.4). Genes: ispH (SAMN05216298_4363, A0A1G9L988), ispH (SAMN05216298_4596, A0A1G9LLY2)
  isopentenyl diphosphate + 2 oxidized [2Fe-2S]-[ferredoxin] + H2O = (2E)-4-hydroxy-3-methylbut-2-enyl diphosphate + 2 reduced [2Fe-2S]-[ferredoxin] + 2 H(+) [RHEA:24488]
  dimethylallyl diphosphate + 2 oxidized [2Fe-2S]-[ferredoxin] + H2O = (2E)-4-hydroxy-3-methylbut-2-enyl diphosphate + 2 reduced [2Fe-2S]-[ferredoxin] + 2 H(+) [RHEA:24825]
